L-isoleucine biosynthesis in Aequorivita ciconiae

Class: Amino-acid biosynthesis. Proteins placed by automatic annotation (unreviewed entries).

Sub-pathway: L-isoleucine from 2-oxobutanoate
Step 4 of 4: branched-chain-amino-acid transaminase (EC 2.6.1.42). Genes: EI546_04180 (A0A410G120)
  L-leucine + 2-oxoglutarate = 4-methyl-2-oxopentanoate + L-glutamate [RHEA:18321]
  L-valine + 2-oxoglutarate = 3-methyl-2-oxobutanoate + L-glutamate [RHEA:24813]
  L-isoleucine + 2-oxoglutarate = (S)-3-methyl-2-oxopentanoate + L-glutamate [RHEA:24801]
